Purine and Pyrimidine Biosynthesis in Propionivibrio dicarboxylicus DSM 5885
Subsystem of EMBL GEMs Propionivibrio dicarboxylicus DSM 5885, a genome-scale metabolic model of Propionivibrio dicarboxylicus DSM 5885. It holds 22 reactions and 25 genes.
The model file names no subsystems; reactions are grouped by the subsystem or pathway that their identifiers have in BiGG, VMH, KEGG or MetaCyc, so a group may be only a fragment of its pathway.

- L-Aspartate + Carbamoyl phosphate -> N-Carbamoyl-L-aspartate + H+ + Phosphate in the cytosol. Aspartate carbamoyltransferase (EC 2.1.3.2), encoded by WP_091933390.1.
- (S)-Dihydroorotate + H2O <-> N-Carbamoyl-L-aspartate + H+ in the cytosol. Dihydroorotase (EC 3.5.2.3), encoded by WP_091933258.1 or WP_091933387.1 or WP_091937782.1.
- ATP + L-Glutamine + H2O + UTP -> ADP + CTP + L-Glutamate + 2 H+ + Phosphate in the cytosol. CTP synthase (glutamine) (EC 6.3.4.2), encoded by WP_091936679.1.
- (S)-Dihydroorotate + Menaquinone 8 -> Menaquinol 8 + Orotate in the cytosol. Dihydroorotic acid (menaquinone-8), encoded by WP_091936375.1 and WP_091936377.1.
- Orotidine 5'-phosphate + Diphosphate <-> Orotate + 5-Phospho-alpha-D-ribose 1-diphosphate in the cytosol. Orotate phosphoribosyltransferase (EC 2.4.2.10), encoded by WP_091932451.1 or WP_091936574.1.
- L-Glutamine + H2O + 5-Phospho-alpha-D-ribose 1-diphosphate -> L-Glutamate + Diphosphate + 5-Phospho-beta-D-ribosylamine in the cytosol. Glutamine phosphoribosyldiphosphate amidotransferase (EC 2.4.2.14), encoded by WP_091937234.1.
- ATP + Glycine + 5-Phospho-beta-D-ribosylamine <-> ADP + N1-(5-Phospho-D-ribosyl)glycinamide + H+ + Phosphate in the cytosol. Phosphoribosylglycinamide synthase (EC 6.3.4.13), encoded by WP_091940155.1.
- 10-Formyltetrahydrofolate + N1-(5-Phospho-D-ribosyl)glycinamide <-> N2-Formyl-N1-(5-phospho-D-ribosyl)glycinamide + H+ + 5,6,7,8-Tetrahydrofolate in the cytosol. Phosphoribosylglycinamide formyltransferase (EC 2.1.2.2), encoded by WP_091938545.1.
- ATP + N2-Formyl-N1-(5-phospho-D-ribosyl)glycinamide + L-Glutamine + H2O -> ADP + 2-(Formamido)-N1-(5-phospho-D-ribosyl)acetamidine + L-Glutamate + H+ + Phosphate in the cytosol. Phosphoribosylformylglycinamidine synthase (EC 6.3.5.3), encoded by WP_091937217.1.
- ATP + 2-(Formamido)-N1-(5-phospho-D-ribosyl)acetamidine -> ADP + 5-amino-1-(5-phospho-D-ribosyl)imidazole + 2 H+ + Phosphate in the cytosol. Phosphoribosylaminoimidazole synthase (EC 6.3.3.1), encoded by WP_091940084.1.
- 10-Formyltetrahydrofolate + 5-Amino-1-(5-Phospho-D-ribosyl)imidazole-4-carboxamide <-> 5-Formamido-1-(5-phospho-D-ribosyl)imidazole-4-carboxamide + 5,6,7,8-Tetrahydrofolate in the cytosol. Phosphoribosylaminoimidazolecarboxamide formyltransferase (EC 2.1.2.3), encoded by WP_091940153.1.
- H2O + IMP <-> 5-Formamido-1-(5-phospho-D-ribosyl)imidazole-4-carboxamide in the cytosol. IMP cyclohydrolase (EC 3.5.4.10), encoded by WP_091940153.1.
- ATP + Formate + N1-(5-Phospho-D-ribosyl)glycinamide -> ADP + N2-Formyl-N1-(5-phospho-D-ribosyl)glycinamide + H+ + Phosphate in the cytosol. GAR transformylase-T (EC 2.1.2.-), encoded by WP_091932867.1.
- H+ + Orotidine 5'-phosphate -> CO2 + UMP in the cytosol. Orotidine-5'-phosphate decarboxylase (EC 4.1.1.23), encoded by WP_091939642.1.
- 5-amino-1-(5-phospho-D-ribosyl)imidazole-4-carboxylate + L-Aspartate + ATP -> (S)-2-[5-Amino-1-(5-phospho-D-ribosyl)imidazole-4-carboxamido]succinate + ADP + H+ + Phosphate in the cytosol. Phosphoribosylaminoimidazolesuccinocarboxamide synthase (EC 6.3.2.6), encoded by WP_091937728.1.
- (S)-2-[5-Amino-1-(5-phospho-D-ribosyl)imidazole-4-carboxamido]succinate <-> 5-Amino-1-(5-Phospho-D-ribosyl)imidazole-4-carboxamide + Fumarate in the cytosol. Adenylosuccinate lyase (EC 4.3.2.2), encoded by WP_091936561.1.
- N6-(1,2-Dicarboxyethyl)-AMP <-> AMP + Fumarate in the cytosol. Adenylsuccinate lyase (EC 4.3.2.2), encoded by WP_091936561.1.
- L-Aspartate + GTP + IMP -> N6-(1,2-Dicarboxyethyl)-AMP + GDP + 2 H+ + Phosphate in the cytosol. Adenylosuccinate synthase (EC 6.3.4.4), encoded by WP_091940279.1.
- GMP + 2 H+ + NADPH -> IMP + NADP+ + Ammonium in the cytosol. GMP reductase (EC 1.7.1.7), encoded by WP_091940122.1.
- H2O + IMP + NAD+ -> H+ + NADH + Xanthosine 5'-phosphate in the cytosol. IMP dehydrogenase (EC 1.1.1.205), encoded by WP_091936859.1 or WP_091938755.1.
- ATP + Ammonium + Xanthosine 5'-phosphate -> AMP + GMP + 2 H+ + Diphosphate in the cytosol. GMP synthase (EC 6.3.5.2), encoded by WP_091936064.1.
- ATP + L-Glutamine + H2O + Xanthosine 5'-phosphate -> AMP + L-Glutamate + GMP + 2 H+ + Diphosphate in the cytosol. GMP synthase (EC 6.3.5.2), encoded by WP_091936064.1 or WP_091936856.1.